MapMan bin: Lipid metabolism > fatty acid metabolism > plastidial fatty acid synthase (ptFAS) system > elongation of exogenous fatty acid chains
Species: Marchantia polymorpha
Database: MapMan bin assignment (MapMan store resource 538)
Identifier: 5.1.4.6
Parent bin: Lipid metabolism > fatty acid metabolism > plastidial fatty acid synthase (ptFAS) system
Child terms with annotated genes: Lipid metabolism > fatty acid metabolism > plastidial fatty acid synthase (ptFAS) system > elongation of exogenous fatty acid chains > medium-chain acyl-ACP synthetase (1)

Lipid metabolism > fatty acid metabolism > plastidial fatty acid synthase (ptFAS) system > elongation of exogenous fatty acid chains > medium-chain acyl-ACP synthetase (1):
mapoly0169s0028
